Organism: Chryseobacterium soli. Proteins placed by automatic annotation (unreviewed entries).

Sub-pathway: L-valine from pyruvate
Step 1 of 4: acetolactate synthase (EC 2.2.1.6). Genes: IW15_10260 (A0A086A8W7)
  2 pyruvate + H(+) = (2S)-2-acetolactate + CO2 [RHEA:25249]
Step 3 of 4: dihydroxy-acid dehydratase (EC 4.2.1.9). Genes: ilvD (IW15_10255, A0A086A8W6)
  (2R)-2,3-dihydroxy-3-methylbutanoate = 3-methyl-2-oxobutanoate + H2O [RHEA:24809]
  (2R,3R)-2,3-dihydroxy-3-methylpentanoate = (S)-3-methyl-2-oxopentanoate + H2O [RHEA:27694]
Step 4 of 4: branched-chain-amino-acid transaminase (EC 2.6.1.42). Genes: ilvE (IW15_10250, A0A086A8W5)
  L-leucine + 2-oxoglutarate = 4-methyl-2-oxopentanoate + L-glutamate [RHEA:18321]
  L-isoleucine + 2-oxoglutarate = (S)-3-methyl-2-oxopentanoate + L-glutamate [RHEA:24801]
  L-valine + 2-oxoglutarate = 3-methyl-2-oxobutanoate + L-glutamate [RHEA:24813]
Step 4 of 4: branched-chain-amino-acid transaminase (EC 2.6.1.42). Genes: IW15_16945 (A0A086A408)
  L-isoleucine + 2-oxoglutarate = (S)-3-methyl-2-oxopentanoate + L-glutamate [RHEA:24801]
  L-leucine + 2-oxoglutarate = 4-methyl-2-oxopentanoate + L-glutamate [RHEA:18321]
  L-valine + 2-oxoglutarate = 3-methyl-2-oxobutanoate + L-glutamate [RHEA:24813]

Not placed at a step:
Other members. Genes: IW15_10270 (A0A086A8W8)

Pathway: L-valine biosynthesis (amino-acid biosynthesis) in Chryseobacterium soli.
